A KEGG organism pathway
Organism: Myxococcus xanthus (Prokaryotes > Bacteria > Myxococcota > Myxococcus)
Genes are placed on KEGG's reference pathway by orthology. The organism may not use every step.

Reactions:
- L-Tyrosine <=> 3-(4-Hydroxyphenyl)pyruvate. L-Tyrosine + 2-Oxoglutarate <=> 3-(4-Hydroxyphenyl)pyruvate + L-Glutamate (R00734, EC 2.6.1.1, 2.6.1.9). Catalysed by aspartate aminotransferase: MXAN_3386, MXAN_0531; histidinol-phosphate aminotransferase: hisC (MXAN_4038), hisC (MXAN_4228).

This pathway is Novobiocin biosynthesis - Myxococcus xanthus.
KEGG pathway mxa00401
Class: Metabolism > Biosynthesis of other secondary metabolites
